MapMan bin: Protein degradation > 26S proteasome > 20S core protease > alpha-type subunits > alpha type-4 component
Species: Cyanidioschyzon merolae
Database: MapMan bin assignment (Mercator4 X4, Ensembl Plants 39)
Identifier: 19.2.1.1.4
Parent bin: Protein degradation > 26S proteasome > 20S core protease > alpha-type subunits

Genes assigned to this bin (1):
- CMT379C
